Methylglyoxal degradation in Luteimonas granuli

Class: Secondary metabolite metabolism. Proteins placed by automatic annotation (unreviewed entries).

Sub-pathway: (R)-lactate from methylglyoxal
Step 1 of 2: lactoylglutathione lyase (EC 4.4.1.5). Genes: gloA (FPZ22_09975, A0A518N5I6)
  (R)-S-lactoylglutathione = methylglyoxal + glutathione [RHEA:19069]
Step 2 of 2: hydroxyacylglutathione hydrolase (EC 3.1.2.6). Genes: gloB (FPZ22_11325, A0A518N666)
  an S-(2-hydroxyacyl)glutathione + H2O = a 2-hydroxy carboxylate + glutathione + H(+) [RHEA:21864]
